Propanoate degradation in Stackebrandtia nassauensis DSM 44728

Class: Organic acid metabolism. Proteins placed by automatic annotation (unreviewed entries).

Member: aconitate hydratase (EC 4.2.1.3). Genes: Snas_3033 (D3QAC1)
  citrate = D-threo-isocitrate [RHEA:10336]
Member: 3-isopropylmalate dehydratase (EC 4.2.1.33). Genes: leuC (Snas_4999, D3Q9U0)
  (2R,3S)-3-isopropylmalate = (2S)-2-isopropylmalate [RHEA:32287]
